Pathway: Quorum sensing - Pseudomonas antarctica
KEGG pathway panr02024
Organism: Pseudomonas antarctica (Prokaryotes > Bacteria > other Gammaproteobacteria > Pseudomonas)
Projected from a reference pathway through KEGG orthologs, so not all of it need apply to this organism.
Class: Cellular Processes > Cellular community - prokaryotes

[Interactions and regulation (reference wiring, genes placed by orthology)]
A7J50_2827 [qseC]/A7J50_4058 [qseC]/A7J50_4858 [qseC] activates A7J50_2828 [qseB]/A7J50_4059 [qseB]/A7J50_4859 [qseB] and A7J50_1833 [kdpE]/A7J50_2019 [kdpE] by phosphorylation.
A7J50_0202 [crp]/A7J50_1651 [crp]/A7J50_5280 [crp] induces expression of A7J50_0077 [zur].
A7J50_3675 [toxJ] induces expression of A7J50_5190 [ribA], A7J50_5197 [ribD], A7J50_1548 [TC.BAT2]/A7J50_3314 [TC.BAT2]/A7J50_3315 [TC.BAT2] and A7J50_0970 [oprM] group (A7J50_0970 [oprM], A7J50_1515 [oprM], A7J50_2630 [oprM], A7J50_3537 [oprM], A7J50_3593 [oprM], A7J50_3639 [oprM], A7J50_3676 [oprM]).

[Genes]
A7J50_0507: RNA-binding protein Hfq [K03666]
A7J50_5286: Anthranilate synthase component I [K01657; EC 4.1.3.27]
A7J50_5284: anthranilate synthase subunit II [K01658; EC 4.1.3.27]
A7J50_5415: Rhamnosyltransferase 1 subunit [K18100; EC 2.4.1.-]
A7J50_1856: Phospho-2-dehydro-3-deoxyheptonate aldolase [K01626; EC 2.5.1.54]
A7J50_1873: phospho-2-dehydro-3-deoxyheptonate aldolase [K01626; EC 2.5.1.54]
A7J50_2203: Phospho-2-dehydro-3-deoxyheptonate aldolase [K01626; EC 2.5.1.54]
A7J50_2827: Putative two-component system, sensor kinase protein [K07645; EC 2.7.13.3]
A7J50_4058: sensor histidine kinase [K07645; EC 2.7.13.3]
A7J50_4858: sensor histidine kinase [K07645; EC 2.7.13.3]
A7J50_2828: XRE family transcriptional regulator [K07666]
A7J50_4059: transcriptional regulator [K07666]
A7J50_4859: transcriptional regulator [K07666]
A7J50_1833: Fis family transcriptional regulator [K07667]
A7J50_2019: Transcriptional regulator [K07667]
A7J50_2754: Glutamate decarboxylase [K01580; EC 4.1.1.15]
A7J50_1086: hypothetical protein [K02055]
A7J50_2039: ABC transporter substrate-binding protein [K02055]
A7J50_2515: Putative periplasmic solute-binding protein [K02055]
A7J50_3298: spermidine/putrescine ABC transporter substrate-binding protein [K02055]
A7J50_5292: Putative ABC transporter exported protein [K02055]
A7J50_2036: ABC transporter permease [K02053]
A7J50_2516: ABC transporter permease [K02053]
A7J50_2517: Putative ABC transporter membrane protein [K02053]
A7J50_3294: ABC transporter permease [K02053]
A7J50_5290: polyamine ABC transporter permease [K02053]
A7J50_2037: ABC transporter permease [K02054]
A7J50_3293: ABC-type spermidine/putrescine transport system, permease component I [K02054]
A7J50_5291: polyamine ABC transporter substrate-binding protein [K02054]
A7J50_2035: Spermidine/putrescine ABC transporter ATP-binding protein [K02052]
A7J50_2518: Putative ABC transport system, ATP-binding protein [K02052]
A7J50_3292: spermidine/putrescine ABC transporter ATPase [K02052]
A7J50_5293: spermidine/putrescine ABC transporter ATP-binding protein [K02052]
A7J50_0536: Branched-chain amino acid ABC transporter, periplasmic branched-chain amino acid-binding protein LivJ [K01999]
A7J50_1484: amino acid ABC transporter substrate-binding protein [K01999]
A7J50_3510: ABC transporter permease [K01999]
A7J50_3642: branched-chain amino acid ABC transporter substrate-binding protein [K01999]
A7J50_0537: branched-chain amino acid transporter permease subunit LivH [K01997]
A7J50_1483: branched-chain amino acid transporter permease subunit LivH [K01997]
A7J50_3512: ABC transporter permease [K01997]
A7J50_3643: ABC transporter permease [K01997]
A7J50_0538: branched-chain amino acid ABC transporter permease [K01998]
A7J50_1482: leucine/isoleucine/valine transporter permease subunit [K01998]
A7J50_3511: Putative branched-chain amino acid ABC transporter permease [K01998]
A7J50_3644: ABC transporter permease [K01998]
A7J50_0539: High-affinity branched-chain amino acid transport ATP-binding protein [K01995]
A7J50_1481: Leucine/isoleucine/valine transporter ATP-binding subunit [K01995]
A7J50_3513: Branched-chain amino acid ABC transporter, ATP-binding protein [K01995]
A7J50_3645: ABC transporter [K01995]
A7J50_0540: amino acid ABC transporter ATPase [K01996]
A7J50_1480: amino acid ABC transporter ATPase [K01996]
A7J50_3509: branched-chain amino acid ABC transporter ATP-binding protein [K01996]
A7J50_3646: ABC transporter [K01996]
A7J50_1978: AMP-binding acetyl-CoA synthetase [K01897; EC 6.2.1.3]
A7J50_2582: Long-chain fatty acid--CoA ligase [K01897; EC 6.2.1.3]
A7J50_4599: Long-chain fatty acid--CoA ligase [K01897; EC 6.2.1.3]
A7J50_4600: long-chain fatty acid--CoA ligase [K01897; EC 6.2.1.3]
A7J50_0202: Crp/Fnr family transcriptional regulator [K10914]
A7J50_1651: cyclic nucleotide-binding protein [K10914]
A7J50_5280: cyclic AMP receptor protein [K10914]
A7J50_0077: Fur family transcriptional regulator [K09823]
A7J50_3675: LuxR family transcriptional regulator [K20330]
A7J50_5190: GTP cyclohydrolase [K01497; EC 3.5.4.25]
A7J50_5197: diaminohydroxyphosphoribosylaminopyrimidine deaminase [K11752; EC 3.5.4.26, 1.1.1.193]
A7J50_1548: membrane protein [K09936]
A7J50_3314: Membrane protein [K09936]
A7J50_3315: membrane protein [K09936]
A7J50_0970: RND transporter [K18139]
A7J50_1515: multidrug transporter [K18139]
A7J50_2630: Putative outer membrane efflux protein [K18139]
A7J50_3537: multidrug RND transporter [K18139]
A7J50_3593: RND transporter [K18139]
A7J50_3639: RND transporter [K18139]
A7J50_3676: multidrug transporter [K18139]
A7J50_1794: Putative peptide ABC transport system, substrate-binding protein [K02035]
A7J50_2672: ABC transporter substrate-binding protein [K02035]
A7J50_1790: Putative peptide ABC transporter permease [K02033]
A7J50_2671: ABC transporter permease [K02033]
A7J50_1791: nickel ABC transporter permease [K02034]
A7J50_2670: peptide ABC transporter [K02034]
A7J50_1792: methionine ABC transporter ATP-binding protein [K02031]
A7J50_2669: microcin
